Organism: Laribacter hongkongensis HLHK9. Proteins placed by automatic annotation (unreviewed entries).

Member: tRNA (guanine(46)-N(7))-methyltransferase (EC 2.1.1.33). Genes: trmB (LHK_00425, C1DBM3)
  guanosine(46) in tRNA + S-adenosyl-L-methionine = N(7)-methylguanosine(46) in tRNA + S-adenosyl-L-homocysteine [RHEA:42708]

Pathway: N(7)-methylguanine-tRNA biosynthesis (trna modification) in Laribacter hongkongensis HLHK9.
